# Cytoskeleton organisation > nuclear dynamics > nuclear shape determination > lamin-like protein (CRWN)

Organism: Marchantia polymorpha
Source: MapMan bin assignment (PLAZA 5.0)

Genes assigned to this bin (1):
- Mapoly0160s0011

Identifier: 20.4.3.1
Parent bin: Cytoskeleton organisation > nuclear dynamics > nuclear shape determination
